Nitrate reduction (assimilation) in Botrytis hyacinthi

Class: Nitrogen metabolism. Proteins placed by automatic annotation (unreviewed entries).

Member: nitrite reductase [NAD(P)H] (EC 1.7.1.4); nitrite reductase (NADH) (EC 1.7.1.15). Genes: BHYA_0006g01330 (A0A4Z1H783)
  NH4(+) + 3 NAD(+) + 2 H2O = nitrite + 3 NADH + 5 H(+) [RHEA:24628]
  NH4(+) + 3 NADP(+) + 2 H2O = nitrite + 3 NADPH + 5 H(+) [RHEA:24632]
